Clavibacter nebraskensis VRP0059
================================

Carbohydrate-active enzymes of this genome, by CAZy family (locus or protein name [GenBank protein]).
Taxonomy ID: 31963
Lineage: cellular organisms; Bacteria; Bacillati; Actinomycetota; Actinomycetes; Micrococcales; Microbacteriaceae; Clavibacter
Glycoside Hydrolases (GH) in 47 proteins; GlycosylTransferases (GT) in 47 proteins; Polysaccharide Lyases (PL) in 2 proteins; Carbohydrate Esterases (CE) in 6 proteins; Carbohydrate-Binding Modules (CBM) in 9 proteins

GH1
  ACRQ41_04250 [YDD83592.1]
  ACRQ41_11155 [YDD82119.1]
GH2
  ACRQ41_00645 [YDD82911.1]
  ACRQ41_10495 [YDD81992.1]
  ACRQ41_01620 [YDD83099.1]
GH3
  ACRQ41_05050 [YDD83743.1]
  ACRQ41_01285 (fragment) [YDD84246.1]
  ACRQ41_04585 [YDD83654.1]
GH4
  ACRQ41_01585 [YDD83092.1]
GH5+CBM2
  ACRQ41_12000 [YDD82278.1]
GH10
  ACRQ41_03975 [YDD83541.1]
  ACRQ41_08335 [YDD81581.1]
GH13
  ACRQ41_07065 (TreZ) [YDD84125.1]
  ACRQ41_12460 [YDD82362.1]
  ACRQ41_06890 [YDD84194.1]
  ACRQ41_08540 (TreS) [YDD81620.1]
  ACRQ41_02405 [YDD83248.1]
  ACRQ41_13840 [YDD82614.1]
  ACRQ41_11805 (TreS) [YDD82241.1]
  ACRQ41_07070 (TreY) [YDD84126.1]
GH15
  ACRQ41_05215 [YDD83775.1]
  ACRQ41_04000 [YDD83546.1]
GH18
  ACRQ41_00420 [YDD82867.1]
GH26
  ACRQ41_13320 [YDD82522.1]
  ACRQ41_11175 (OpgC) [YDD82123.1]
  ACRQ41_13315 [YDD82521.1]
GH28
  ACRQ41_14235 [YDD82687.1]
GH32
  ACRQ41_01815 [YDD83137.1]
  ACRQ41_02900 [YDD83338.1]
  ACRQ41_01845 [YDD83142.1]
  ACRQ41_01820 [YDD83138.1]
GH35
  ACRQ41_13360 [YDD82530.1]
GH36
  ACRQ41_01415 [YDD83060.1]
GH38
  ACRQ41_06180 [YDD83956.1]
  ACRQ41_01580 [YDD83091.1]
GH51
  ACRQ41_01360 [YDD83049.1]
GH68
  ACRQ41_02905 [YDD83339.1]
GH114
  ACRQ41_02065 [YDD83185.1]
GH127
  ACRQ41_03790 [YDD83505.1]
GHnc
  ACRQ41_08960 (MltG) [YDD81701.1]
  ACRQ41_01520 [YDD83079.1]
GT1
  ACRQ41_01385 [YDD83054.1]
  ACRQ41_02200 [YDD83212.1]
  ACRQ41_01800 [YDD83134.1]
  ACRQ41_00820 [YDD82945.1]
GT2
  ACRQ41_06275 [YDD83975.1]
  ACRQ41_07985 (fragment) [YDD81513.1]
  ACRQ41_14205 [YDD82681.1]
  ACRQ41_04935 [YDD83721.1]
  ACRQ41_04950 [YDD83724.1]
  ACRQ41_10330 [YDD81959.1]
  ACRQ41_04940 [YDD83722.1]
  ACRQ41_06635 [YDD84044.1]
  ACRQ41_04925 [YDD83719.1]
  ACRQ41_11190 [YDD82126.1]
  ACRQ41_11510 [YDD82186.1]
  ACRQ41_11385 [YDD82163.1]
  ACRQ41_04920 [YDD83718.1]
GT2+GT2
  ACRQ41_03960 [YDD83539.1]
GT4
  ACRQ41_14655 [YDD82767.1]
  ACRQ41_03920 [YDD83531.1]
  ACRQ41_08530 [YDD81618.1]
  ACRQ41_03360 [YDD83425.1]
  ACRQ41_03930 [YDD83533.1]
  ACRQ41_07935 [YDD81504.1]
  ACRQ41_03365 [YDD83426.1]
  ACRQ41_13300 [YDD82518.1]
  ACRQ41_08560 (GlgA) [YDD81624.1]
  ACRQ41_07960 [YDD81508.1]
  ACRQ41_02195 [YDD83211.1]
  ACRQ41_04875 [YDD83709.1]
GT9
  ACRQ41_13330 [YDD82524.1]
  ACRQ41_13290 [YDD84225.1]
  ACRQ41_13240 [YDD82508.1]
GT20
  ACRQ41_05280 [YDD83788.1]
GT28
  ACRQ41_09280 (MurG) [YDD81757.1]
GT35
  ACRQ41_06895 (GlgP) [YDD84092.1]
GT39
  ACRQ41_11820 [YDD82244.1]
GT51
  ACRQ41_04420 [YDD83624.1]
  ACRQ41_04440 [YDD83627.1]
GT94
  ACRQ41_03965 [YDD83540.1]
GT119
  ACRQ41_09285 (FtsW) [YDD81758.1]
  ACRQ41_00105 [YDD82808.1]
GTnc
  ACRQ41_06285 [YDD83977.1]
  ACRQ41_07975 [YDD81511.1]
  ACRQ41_04995 [YDD83733.1]
  ACRQ41_03545 [YDD83459.1]
  ACRQ41_13295 [YDD82517.1]
PL1
  ACRQ41_13335 [YDD82525.1]
PLnc
  ACRQ41_03900 [YDD83527.1]
CE7
  ACRQ41_00840 [YDD82949.1]
CE8+CE8
  ACRQ41_01220 (fragment) [YDD83022.1]
CE8+CE8+CE8
  ACRQ41_01225 [YDD83023.1]
CE9
  ACRQ41_10605 (NagA) [YDD82013.1]
CE14
  ACRQ41_10825 [YDD82057.1]
  ACRQ41_11120 (McA) [YDD82112.1]
CBM2+CBM63
  ACRQ41_00730 [YDD82928.1]
CBM22+GH10
  ACRQ41_08340 [YDD81582.1]
CBM48+GH13
  ACRQ41_07075 (GlgX) [YDD84127.1]
  ACRQ41_03620 (GlgX) [YDD83474.1]
  ACRQ41_06905 [YDD84094.1]
  ACRQ41_06885 (GlgB) [YDD84091.1]
CBM50+CBM50+CBM50+GH184
  ACRQ41_09345 [YDD81770.1]